Pentose phosphate pathway in Natronosporangium hydrolyticum DSM 106523

Genome GCF_016925615.1 (Actinomycetota); 7 of 8 orthologous groups present.

- Zwf, Glucose-6-phosphate dehydrogenase (COG0364; EC 1.1.1.49): JQS43_RS13195 (WP_239679424.1, 461 aa), JQS43_RS14805 (WP_239674973.1, 504 aa)
  D-glucose 6-phosphate + NADP(+) = 6-phospho-D-glucono-1,5-lactone + NADPH + H(+)
- Pgl, 6-phosphogluconolactonase (COG0363; EC 3.1.1.31): JQS43_RS14815 (WP_239674974.1, 251 aa)
  6-phospho-D-glucono-1,5-lactone + H2O = 6-phospho-D-gluconate + H(+)
- Gnd, 6-phosphogluconate dehydrogenase (COG0362; EC 1.1.1.44): JQS43_RS12670 (WP_239674603.1, 479 aa)
  6-phospho-D-gluconate + NADP(+) = D-ribulose 5-phosphate + CO2 + NADPH
- Rpe, Ribulose-5-phosphate 3-epimerase (COG0036; EC 5.1.3.1): JQS43_RS12410 (WP_239679230.1, 223 aa)
  D-ribulose 5-phosphate = D-xylulose 5-phosphate
- RpiB, Ribose 5-phosphate isomerase B (COG0698; EC 5.3.1.6): JQS43_RS06700 (WP_239678198.1, 161 aa)
  aldehydo-D-ribose 5-phosphate = D-ribulose 5-phosphate
- TktA, Transketolase (COG0021; EC 2.2.1.1): JQS43_RS04865 (WP_239677858.1, 622 aa), JQS43_RS14790 (WP_239674970.1, 712 aa)
  D-sedoheptulose 7-phosphate + D-glyceraldehyde 3-phosphate = aldehydo-D-ribose 5-phosphate + D-xylulose 5-phosphate
- TalB, Transaldolase (COG0176; EC 2.2.1.2): JQS43_RS14795 (WP_239674971.1, 368 aa)
  D-sedoheptulose 7-phosphate + D-glyceraldehyde 3-phosphate = D-erythrose 4-phosphate + beta-D-fructose 6-phosphate
Not found in this genome: RpiA (COG0120)
